L-methionine biosynthesis via de novo pathway in Quadrisphaera setariae

Class: Amino-acid biosynthesis. Proteins placed by automatic annotation (unreviewed entries).

Sub-pathway: L-homoserine from L-aspartate
Step 1 of 3: aspartate kinase (EC 2.7.2.4). Genes: FMM08_20145 (A0A5C8Z4P8)
  L-aspartate + ATP = 4-phospho-L-aspartate + ADP [RHEA:23776]
Step 2 of 3: aspartate-semialdehyde dehydrogenase (EC 1.2.1.11). Genes: asd (FMM08_20150, A0A5C8Z2I4)
  L-aspartate 4-semialdehyde + phosphate + NADP(+) = 4-phospho-L-aspartate + NADPH + H(+) [RHEA:24284]
Step 3 of 3: homoserine dehydrogenase (EC 1.1.1.3). Genes: FMM08_15595 (A0A5C8ZER7)
  L-homoserine + NAD(+) = L-aspartate 4-semialdehyde + NADH + H(+) [RHEA:15757]
  L-homoserine + NADP(+) = L-aspartate 4-semialdehyde + NADPH + H(+) [RHEA:15761]

Sub-pathway: O-acetyl-L-homoserine from L-homoserine
Step 1 of 1: homoserine O-acetyltransferase (EC 2.3.1.31). Genes: metXA (FMM08_21105, A0A5C8Z0T8)
  L-homoserine + acetyl-CoA = O-acetyl-L-homoserine + CoA [RHEA:13701]
